A KEGG organism pathway
Organism: Vreelandella piezotolerans (Prokaryotes > Bacteria > other Gammaproteobacteria > Vreelandella)
Genes are placed on KEGG's reference pathway by orthology. The organism may not use every step.

## Reactions
  Urea => CO2. Urea + H2O <=> CO2 + 2 Ammonia (R00131, EC 3.5.1.5). Catalysed by urease subunit alpha: ureC (GYM47_16480); urease subunit beta: GYM47_16485; urease subunit gamma: ureA (GYM47_16490).
  Urea => Urea-1-carboxylate. ATP + Urea + HCO3- <=> ADP + Orthophosphate + Urea-1-carboxylate (R00774, EC 6.3.4.6). Catalysed by urea/guanidine carboxylase: uca (GYM47_11010).
  Urea-1-carboxylate => CO2. Urea-1-carboxylate + H2O <=> 2 CO2 + 2 Ammonia (R00005, EC 3.5.1.54). Catalysed by allophanate hydrolase: atzF (GYM47_11025).
  Urea => HCO3-. Urea + 2 H2O <=> HCO3- + 2 Ammonia (R13420, EC 3.5.1.5). Catalysed by urease subunit alpha: ureC; urease subunit beta: GYM47_16485; urease subunit gamma: ureA.
  ATP + Guanidine + HCO3- <=> ADP + Orthophosphate + Carboxyguanidine (R13626, EC 6.3.4.26). Catalysed by urea/guanidine carboxylase: uca.

Name of this pathway: Atrazine degradation - Vreelandella piezotolerans
KEGG pathway hpiz00791
Class: Metabolism > Xenobiotics biodegradation and metabolism
